Pathway: Citrate cycle (TCA cycle) - Zymomonas mobilis subsp. mobilis CP4 = NRRL B-14023
KEGG pathway zmi00020
Organism: Zymomonas mobilis subsp. mobilis CP4 = NRRL B-14023 (Prokaryotes > Bacteria > Alphaproteobacteria > Zymomonas)
The steps and any description are KEGG's general ones. This genome's genes are matched to them by orthology.
Class: Metabolism > Carbohydrate metabolism

Citrate cycle, first carbon oxidation, oxaloacetate => 2-oxoglutarate (module M00010, complete in this genome)
1. Oxaloacetate + Acetyl-CoA <=> Citrate. Citrate + CoA <=> Acetyl-CoA + H2O + Oxaloacetate (R00351, EC 2.3.3.1). Catalysed by citrate synthase: ZCP4_1244.
2. Citrate <=> Isocitrate. Citrate <=> cis-Aconitate + H2O (R01325, EC 4.2.1.3). Catalysed by aconitate hydratase A / 2-methylisocitrate dehydratase: ZCP4_0737. Then: Isocitrate <=> cis-Aconitate + H2O (R01900, EC 4.2.1.3). Catalysed by aconitate hydratase A / 2-methylisocitrate dehydratase: ZCP4_0737. Alternatively: Citrate <=> Isocitrate (R01324, EC 4.2.1.3). Catalysed by aconitate hydratase A / 2-methylisocitrate dehydratase: ZCP4_0737.
3. Isocitrate => 2-Oxoglutarate. Isocitrate + NADP+ <=> Oxalosuccinate + NADPH + H+ (R01899, EC 1.1.1.42). Catalysed by isocitrate dehydrogenase: ZCP4_0736. Then: Oxalosuccinate <=> 2-Oxoglutarate + CO2 (R00268, EC 1.1.1.42). Catalysed by isocitrate dehydrogenase: ZCP4_0736. Alternatively: Isocitrate + NADP+ <=> 2-Oxoglutarate + CO2 + NADPH + H+ (R00267, EC 1.1.1.42). Catalysed by isocitrate dehydrogenase: ZCP4_0736.

Citrate cycle (TCA cycle, Krebs cycle) (module M00009, partly present)
1. Acetyl-CoA + Oxaloacetate <=> Citrate. Reaction R00351 (ZCP4_1244), as in step 1 of module M00010.
2. Citrate <=> Isocitrate. Reaction R01325 (ZCP4_0737), as in step 2 of module M00010. Then: Reaction R01900 (ZCP4_0737), as in step 2 of module M00010. Alternatively: Reaction R01324 (ZCP4_0737), as in step 2 of module M00010.
3. Isocitrate => 2-Oxoglutarate. Reaction R01899 (ZCP4_0736), as in step 3 of module M00010. Then: Reaction R00268 (ZCP4_0736), as in step 3 of module M00010. Alternatively: Reaction R00267 (ZCP4_0736), as in step 3 of module M00010.
4. 2-Oxoglutarate + Enzyme N6-(lipoyl)lysine => [Dihydrolipoyllysine-residue succinyltransferase] S-succinyldihydrolipoyllysine. Reaction R00621 then R03316 or R01700. No gene is listed for this step.
5. [Dihydrolipoyllysine-residue succinyltransferase] S-succinyldihydrolipoyllysine <=> Succinyl-CoA + Enzyme N6-(dihydrolipoyl)lysine. Reaction R02570. No gene is listed for this step.
6. Enzyme N6-(dihydrolipoyl)lysine <=> Enzyme N6-(lipoyl)lysine. Enzyme N6-(dihydrolipoyl)lysine + NAD+ <=> Enzyme N6-(lipoyl)lysine + NADH + H+ (R07618, EC 1.8.1.4). Catalysed by dihydrolipoyl dehydrogenase: ZCP4_0771.
7. Succinyl-CoA <=> Succinate. ATP + Succinate + CoA <=> ADP + Orthophosphate + Succinyl-CoA (R00405, EC 6.2.1.5). Catalysed by succinyl-CoA synthetase alpha subunit: ZCP4_0713; succinyl-CoA synthetase beta subunit: ZCP4_1664.
8. Succinate <=> Fumarate. Reaction R02164. No gene is listed for this step.
9. Fumarate <=> (S)-Malate. (S)-Malate <=> Fumarate + H2O (R01082, EC 4.2.1.2). Catalysed by fumarate hydratase, class I: ZCP4_0043.
10. (S)-Malate => Oxaloacetate. Reaction R00342 or R00361. No gene is listed for this step.

Other genes on the map
- ZCP4_0711: succinate dehydrogenase subunit

Modules complete in this genome
- Citrate cycle, first carbon oxidation, oxaloacetate => 2-oxoglutarate (M00010)
- Pyruvate oxidation, pyruvate => acetyl-CoA (M00307)
